Organism: Lotus japonicus
Source: MapMan bin assignment (MapMan store resource 543)

Genes assigned to this bin (1):
- lotjagi3g1v0041100

MapMan bin: Cell division > cell cycle organisation > metaphase to anaphase transition > Anaphase-Promoting Complex/Cyclosome (APC/C)-dependent ubiquitination > APC/C E3 ubiquitin protein ligase complex > arc lamp subcomplex > component APC6
Identifier: 13.2.4.1.1.2.2
Parent bin: Cell division > cell cycle organisation > metaphase to anaphase transition > Anaphase-Promoting Complex/Cyclosome (APC/C)-dependent ubiquitination > APC/C E3 ubiquitin protein ligase complex > arc lamp subcomplex
